Glycolysis in Streptomyces vinaceus

Class: Carbohydrate degradation. Proteins placed by automatic annotation (unreviewed entries).

Sub-pathway: D-glyceraldehyde 3-phosphate and glycerone phosphate from D-glucose
Step 2 of 4: glucose-6-phosphate isomerase (EC 5.3.1.9). Genes: pgi (CP980_25270, A0A5J6JHL6)
  alpha-D-glucose 6-phosphate = beta-D-fructose 6-phosphate [RHEA:11816]
Step 3 of 4: diphosphate--fructose-6-phosphate 1-phosphotransferase (EC 2.7.1.90). Genes: pfp (CP980_24240, A0A5J6JB19)
  beta-D-fructose 6-phosphate + diphosphate = beta-D-fructose 1,6-bisphosphate + phosphate + H(+) [RHEA:13613]
Step 3 of 4: 6-phosphofructokinase (EC 2.7.1.11). Genes: pfkA (CP980_28675, A0A5J6JBC6), pfkA (CP980_10390, A0A5J6JCY0)
  beta-D-fructose 6-phosphate + ATP = beta-D-fructose 1,6-bisphosphate + ADP + H(+) [RHEA:16109]
Step 4 of 4: fructose-bisphosphate aldolase (EC 4.1.2.13). Genes: CP980_16065 (A0A5J6J8E1)
  beta-D-fructose 1,6-bisphosphate = D-glyceraldehyde 3-phosphate + dihydroxyacetone phosphate [RHEA:14729]

Sub-pathway: D-glyceraldehyde 3-phosphate from glycerone phosphate
Step 1 of 1: triose-phosphate isomerase (EC 5.3.1.1). Genes: tpiA (CP980_25255, A0A5J6JE16)
  D-glyceraldehyde 3-phosphate = dihydroxyacetone phosphate [RHEA:18585]

Sub-pathway: pyruvate from D-glyceraldehyde 3-phosphate
Step 2 of 5: phosphoglycerate kinase (EC 2.7.2.3). Genes: pgk (CP980_25250, A0A5J6JAV9)
  (2R)-3-phosphoglycerate + ATP = (2R)-3-phospho-glyceroyl phosphate + ADP [RHEA:14801]
Step 3 of 5: phosphoglycerate mutase (2,3-diphosphoglycerate-dependent) (EC 5.4.2.11); phosphoglycerate mutase (2,3-diphosphoglycerate-independent) (EC 5.4.2.12). Genes: gpmA (CP980_18445, A0A5J6JB00)
  (2R)-2-phosphoglycerate = (2R)-3-phosphoglycerate [RHEA:15901]
Step 4 of 5: phosphopyruvate hydratase (EC 4.2.1.11). Genes: eno (CP980_20265, A0A5J6JEI9)
  (2R)-2-phosphoglycerate = phosphoenolpyruvate + H2O [RHEA:10164]
Step 5 of 5: pyruvate kinase (EC 2.7.1.40). Genes: pyk (CP980_10405, A0A5J6J6Y9), pyk (CP980_24945, A0A5J6JK68)
  pyruvate + ATP = phosphoenolpyruvate + ADP + H(+) [RHEA:18157]
